Organism: Paenibacillus psychroresistens. Proteins placed by automatic annotation (unreviewed entries).

Member: glutathione gamma-glutamate hydrolase (EC 3.4.19.13); gamma-glutamyltransferase (EC 2.3.2.2). Genes: ggt (EHS13_27385, A0A6B8RRA3)
  an S-substituted glutathione + H2O = an S-substituted L-cysteinylglycine + L-glutamate [RHEA:59468]
  glutathione + H2O = L-cysteinylglycine + L-glutamate [RHEA:28807]
  an N-terminal (5-L-glutamyl)-[peptide] + an alpha-amino acid = 5-L-glutamyl amino acid + an N-terminal L-alpha-aminoacyl-[peptide] [RHEA:23904]

Pathway: glutathione metabolism (sulfur metabolism) in Paenibacillus psychroresistens.
